Pantothenate/CoA biosynthesis in Ramlibacter tataouinensis TTB310

Genome GCF_000215705.1 (Betaproteobacteria); 4 of 13 orthologous groups present.

- PanE, Ketopantoate reductase (COG1893; EC 1.1.1.169): RTA_RS00830 (WP_013899467.1, 324 aa)
- CoaBC, Phosphopantothenoylcysteine synthetase (COG0452; EC 4.1.1.36;EC 6.3.2.5): RTA_RS13185 (WP_041675557.1, 406 aa)
- CoaD, Phosphopantetheine adenylyltransferase (COG0669; EC 2.7.7.3): RTA_RS17115 (WP_013902691.1, 167 aa)
- CoaE, Dephospho-CoA kinase (COG0237; EC 2.7.1.24): RTA_RS14935 (WP_013902251.1, 199 aa)
Not found in this genome: PanB (COG0413), PanD (COG0853), GadA (COG0076), PanC (COG0414), aPPS (COG1701), CoaA (COG1072), PanK (COG5146), PoK (COG1829), CAB4 (COG1019)
